Exopolysaccharide biosynthesis - Actinocatenispora thailandica
KEGG pathway atl00543
Organism: Actinocatenispora thailandica (Prokaryotes > Bacteria > Actinomycetota > Actinocatenispora)
The steps and any description are KEGG's general ones. This genome's genes are matched to them by orthology.
Class: Metabolism > Glycan biosynthesis and metabolism

Genes
  Athai_17810: hypothetical protein [K11936; EC 2.4.1.-]
  Athai_09350: hypothetical protein [K13660; EC 2.4.1.-]
